Organism: Secale cereale

Inferred computationally, by protein orthology, from the curated rice pathway; names of forms and residue numbers follow that pathway's proteins.

Steps in order:

Step 1: Mannokinase
Man + ATP => Man6P + ADP
Compartment: cytosol
Enzyme or catalyst: Mannokinase, mannokinase activity (EC 2.7.1.7)
Where:
  Man = D-mannopyranose
  Man6P = D-mannopyranose 6-phosphate(2-)
  Mannokinase = any of SECCE6Rv1G0429370, SECCE1Rv1G0034980
Followed by: step 3, step 2
Leads on, in another pathway, to: mannose-6-phosphate->fructose-6-phosphate

Step 2: Conversion of F6P to M6P
Fru(6)P => Man6P
Compartment: cytosol
Enzyme or catalyst: mannose-6-phosphate isomerase, mannose-6-phosphate isomerase activity (EC 5.3.1.8)
Where:
  Fru(6)P = beta-D-fructofuranose 6-phosphate(2-)
  mannose-6-phosphate isomerase = any of SECCE3Rv1G0150010, SECCE4Rv1G0235050
Follows, from another pathway: Conversion of G6P to F6P
Followed by: step 3

Step 3: Conversion of M6P to M1P
Man6P => alpha-D-mannose 1-phosphate
Compartment: cytosol
Enzyme or catalyst: Homologues of phosphomannomutase, phosphomannomutase activity (EC 5.4.2.8)
Where:
  Homologues of phosphomannomutase = any of SECCE2Rv1G0138660, SECCE7Rv1G0473340
Leads on, in another pathway, to: Conversion of M1P to GDP-mannose

Genes (6): SECCE1Rv1G0034980, SECCE2Rv1G0138660, SECCE3Rv1G0150010, SECCE4Rv1G0235050, SECCE6Rv1G0429370, SECCE7Rv1G0473340

Name of the pathway: GDP-mannose metabolism
Plant Reactome R-SCR-1119628

Part of: Carbohydrate metabolism